Pathway: Streptomycin biosynthesis - Mannheimia pernigra 17CN0883
KEGG pathway mpeg00521
Organism: Mannheimia pernigra 17CN0883 (Prokaryotes > Bacteria > other Gammaproteobacteria > Mannheimia)
Derived from the reference map by orthology, which does not show that the pathway is active here.
Class: Metabolism > Biosynthesis of other secondary metabolites

## Reactions
* dTDP-glucose => dTDP-4-oxo-6-deoxy-D-glucose. dTDP-glucose <=> dTDP-4-oxo-6-deoxy-D-glucose + H2O (R06513, EC 4.2.1.46). Catalysed by dTDP-glucose 4,6-dehydratase: rfbB (HV560_00510).
* 1D-myo-Inositol 3-phosphate => myo-Inositol. 1D-myo-Inositol 3-phosphate + H2O <=> myo-Inositol + Orthophosphate (R01187, EC 3.1.3.25). Catalysed by myo-inositol-1(or 4)-monophosphatase: suhB (HV560_05145).
* myo-Inositol => 2,4,6/3,5-Pentahydroxycyclohexanone. myo-Inositol + NAD+ <=> 2,4,6/3,5-Pentahydroxycyclohexanone + NADH + H+ (R01183, EC 1.1.1.18). Catalysed by myo-inositol 2-dehydrogenase / D-chiro-inositol 1-dehydrogenase: iolG (HV560_03100).
